INO80D: predicted functional interactions
Reactome functional interaction network. Organism: Homo sapiens.

INO80D has a predicted functional interaction (classifier score) with BRD3 (0.91), SERTAD2 (0.88).